A KEGG organism pathway
Organism: Chitinophaga caeni (Prokaryotes > Bacteria > Bacteroidota > Chitinophaga)
Genes are placed on KEGG's reference pathway by orthology. The organism may not use every step.

Reaction sequence 1:
1) Acetyl-[acyl-carrier protein] + Malonyl-[acyl-carrier protein] => Acetoacetyl-[acp]. Acetyl-[acyl-carrier protein] + Malonyl-[acyl-carrier protein] <=> Acetoacetyl-[acp] + CO2 + Acyl-carrier protein (R04355, EC 2.3.1.179, 2.3.1.41). Catalysed by 3-oxoacyl-[acyl-carrier-protein] synthase I: COR50_10645, COR50_10675, COR50_10700; 3-oxoacyl-[acyl-carrier-protein] synthase II: fabF (COR50_02345), fabF (COR50_07000), COR50_10705, fabF (COR50_16975).
2) Acetoacetyl-[acp] <=> (3R)-3-Hydroxybutanoyl-[acyl-carrier protein]. (3R)-3-Hydroxybutanoyl-[acyl-carrier protein] + NADP+ <=> Acetoacetyl-[acp] + NADPH + H+ (R04533, EC 1.1.1.100). Catalysed by 3-oxoacyl-[acyl-carrier protein] reductase: COR50_03555, fabG (COR50_05775), COR50_10640.
3) (3R)-3-Hydroxybutanoyl-[acyl-carrier protein] <=> But-2-enoyl-[acyl-carrier protein]. (3R)-3-Hydroxybutanoyl-[acyl-carrier protein] <=> But-2-enoyl-[acyl-carrier protein] + H2O (R04428, EC 4.2.1.59). Catalysed by 3-hydroxyacyl-[acyl-carrier-protein] dehydratase: COR50_10725; UDP-3-O-[3-hydroxymyristoyl] N-acetylglucosamine deacetylase / 3-hydroxyacyl-[acyl-carrier-protein] dehydratase: COR50_07925.
4) But-2-enoyl-[acyl-carrier protein] <=> Butyryl-[acp]. Butyryl-[acp] + NAD+ <=> But-2-enoyl-[acyl-carrier protein] + NADH + H+ (R04429, EC 1.3.1.9). Catalysed by enoyl-[acyl-carrier protein] reductase I: COR50_09345; enoyl-[acyl-carrier protein] reductase II: COR50_01760. Alternatively: Butyryl-[acp] + NADP+ <=> But-2-enoyl-[acyl-carrier protein] + NADPH + H+ (R04430, EC 1.3.1.10). Catalysed by enoyl-[acyl-carrier protein] reductase I: COR50_09345.
5) Butyryl-[acp] + Malonyl-[acyl-carrier protein] => 3-Oxohexanoyl-[acp]. Butyryl-[acp] + Malonyl-[acyl-carrier protein] <=> 3-Oxohexanoyl-[acp] + CO2 + Acyl-carrier protein (R04952, EC 2.3.1.179, 2.3.1.41). Catalysed by 3-oxoacyl-[acyl-carrier-protein] synthase I: COR50_10645, COR50_10675, COR50_10700; 3-oxoacyl-[acyl-carrier-protein] synthase II: fabF, COR50_10705.
6) 3-Oxohexanoyl-[acp] <=> (3R)-3-Hydroxyhexanoyl-[acyl-carrier protein]. (3R)-3-Hydroxyhexanoyl-[acyl-carrier protein] + NADP+ <=> 3-Oxohexanoyl-[acp] + NADPH + H+ (R04953, EC 1.1.1.100). Catalysed by 3-oxoacyl-[acyl-carrier protein] reductase: COR50_03555, fabG, COR50_10640.
7) (3R)-3-Hydroxyhexanoyl-[acyl-carrier protein] <=> trans-Hex-2-enoyl-[acp]. (3R)-3-Hydroxyhexanoyl-[acyl-carrier protein] <=> trans-Hex-2-enoyl-[acp] + H2O (R04954, EC 4.2.1.59). Catalysed by 3-hydroxyacyl-[acyl-carrier-protein] dehydratase: COR50_10725; UDP-3-O-[3-hydroxymyristoyl] N-acetylglucosamine deacetylase / 3-hydroxyacyl-[acyl-carrier-protein] dehydratase: COR50_07925.
8) trans-Hex-2-enoyl-[acp] <=> Hexanoyl-[acp]. Hexanoyl-[acp] + NAD+ <=> trans-Hex-2-enoyl-[acp] + NADH + H+ (R04955, EC 1.3.1.9). Catalysed by enoyl-[acyl-carrier protein] reductase I: COR50_09345; enoyl-[acyl-carrier protein] reductase II: COR50_01760. Alternatively: Hexanoyl-[acp] + NADP+ <=> trans-Hex-2-enoyl-[acp] + NADPH + H+ (R04956, EC 1.3.1.10). Catalysed by enoyl-[acyl-carrier protein] reductase I: COR50_09345.
9) Hexanoyl-[acp] + Malonyl-[acyl-carrier protein] => 3-Oxooctanoyl-[acp]. Hexanoyl-[acp] + Malonyl-[acyl-carrier protein] <=> 3-Oxooctanoyl-[acp] + CO2 + Acyl-carrier protein (R04957, EC 2.3.1.179, 2.3.1.41). Catalysed by 3-oxoacyl-[acyl-carrier-protein] synthase I: COR50_10645, COR50_10675, COR50_10700; 3-oxoacyl-[acyl-carrier-protein] synthase II: fabF, COR50_10705.
10) 3-Oxooctanoyl-[acp] <=> (3R)-3-Hydroxyoctanoyl-[acyl-carrier protein]. (3R)-3-Hydroxyoctanoyl-[acyl-carrier protein] + NADP+ <=> 3-Oxooctanoyl-[acp] + NADPH + H+ (R04536, EC 1.1.1.100). Catalysed by 3-oxoacyl-[acyl-carrier protein] reductase: COR50_03555, fabG, COR50_10640.
11) (3R)-3-Hydroxyoctanoyl-[acyl-carrier protein] <=> trans-Oct-2-enoyl-[acp]. (3R)-3-Hydroxyoctanoyl-[acyl-carrier protein] <=> trans-Oct-2-enoyl-[acp] + H2O (R04537, EC 4.2.1.59). Catalysed by 3-hydroxyacyl-[acyl-carrier-protein] dehydratase: COR50_10725; UDP-3-O-[3-hydroxymyristoyl] N-acetylglucosamine deacetylase / 3-hydroxyacyl-[acyl-carrier-protein] dehydratase: COR50_07925.
12) trans-Oct-2-enoyl-[acp] <=> Octanoyl-[acp]. Octanoyl-[acp] + NAD+ <=> trans-Oct-2-enoyl-[acp] + NADH + H+ (R04958, EC 1.3.1.9). Catalysed by enoyl-[acyl-carrier protein] reductase I: COR50_09345; enoyl-[acyl-carrier protein] reductase II: COR50_01760. Alternatively: Octanoyl-[acp] + NADP+ <=> trans-Oct-2-enoyl-[acp] + NADPH + H+ (R04959, EC 1.3.1.10). Catalysed by enoyl-[acyl-carrier protein] reductase I: COR50_09345.
13) Octanoyl-[acp] + Malonyl-[acyl-carrier protein] => 3-Oxodecanoyl-[acp]. Octanoyl-[acp] + Malonyl-[acyl-carrier protein] <=> 3-Oxodecanoyl-[acp] + CO2 + Acyl-carrier protein (R04960, EC 2.3.1.179, 2.3.1.41). Catalysed by 3-oxoacyl-[acyl-carrier-protein] synthase I: COR50_10645, COR50_10675, COR50_10700; 3-oxoacyl-[acyl-carrier-protein] synthase II: fabF, COR50_10705.
14) 3-Oxodecanoyl-[acp] <=> (3R)-3-Hydroxydecanoyl-[acyl-carrier protein]. (3R)-3-Hydroxydecanoyl-[acyl-carrier protein] + NADP+ <=> 3-Oxodecanoyl-[acp] + NADPH (R04534, EC 1.1.1.100). Catalysed by 3-oxoacyl-[acyl-carrier protein] reductase: COR50_03555, fabG, COR50_10640.
15) (3R)-3-Hydroxydecanoyl-[acyl-carrier protein] <=> trans-Dec-2-enoyl-[acp]. (3R)-3-Hydroxydecanoyl-[acyl-carrier protein] <=> trans-Dec-2-enoyl-[acp] + H2O (R04535, EC 4.2.1.59). Catalysed by 3-hydroxyacyl-[acyl-carrier-protein] dehydratase: COR50_10725; UDP-3-O-[3-hydroxymyristoyl] N-acetylglucosamine deacetylase / 3-hydroxyacyl-[acyl-carrier-protein] dehydratase: COR50_07925.
16) trans-Dec-2-enoyl-[acp] <=> Decanoyl-[acp]. Decanoyl-[acp] + NAD+ <=> trans-Dec-2-enoyl-[acp] + NADH + H+ (R04961, EC 1.3.1.9). Catalysed by enoyl-[acyl-carrier protein] reductase I: COR50_09345; enoyl-[acyl-carrier protein] reductase II: COR50_01760. Alternatively: Decanoyl-[acp] + NADP+ <=> trans-Dec-2-enoyl-[acp] + NADPH + H+ (R04962, EC 1.3.1.10). Catalysed by enoyl-[acyl-carrier protein] reductase I: COR50_09345.
17) Decanoyl-[acp] + Malonyl-[acyl-carrier protein] => 3-Oxododecanoyl-[acp]. Decanoyl-[acp] + Malonyl-[acyl-carrier protein] <=> 3-Oxododecanoyl-[acp] + CO2 + Acyl-carrier protein (R04963, EC 2.3.1.179, 2.3.1.41). Catalysed by 3-oxoacyl-[acyl-carrier-protein] synthase I: COR50_10645, COR50_10675, COR50_10700; 3-oxoacyl-[acyl-carrier-protein] synthase II: fabF, COR50_10705.
18) 3-Oxododecanoyl-[acp] <=> (3R)-3-Hydroxydodecanoyl-[acyl-carrier protein]. (3R)-3-Hydroxydodecanoyl-[acyl-carrier protein] + NADP+ <=> 3-Oxododecanoyl-[acp] + NADPH + H+ (R04964, EC 1.1.1.100). Catalysed by 3-oxoacyl-[acyl-carrier protein] reductase: COR50_03555, fabG, COR50_10640.
19) (3R)-3-Hydroxydodecanoyl-[acyl-carrier protein] <=> trans-Dodec-2-enoyl-[acp]. (3R)-3-Hydroxydodecanoyl-[acyl-carrier protein] <=> trans-Dodec-2-enoyl-[acp] + H2O (R04965, EC 4.2.1.59). Catalysed by 3-hydroxyacyl-[acyl-carrier-protein] dehydratase: COR50_10725; UDP-3-O-[3-hydroxymyristoyl] N-acetylglucosamine deacetylase / 3-hydroxyacyl-[acyl-carrier-protein] dehydratase: COR50_07925.
20) trans-Dodec-2-enoyl-[acp] <=> Dodecanoyl-[acyl-carrier protein]. Dodecanoyl-[acyl-carrier protein] + NAD+ <=> trans-Dodec-2-enoyl-[acp] + NADH + H+ (R04724, EC 1.3.1.9). Catalysed by enoyl-[acyl-carrier protein] reductase I: COR50_09345; enoyl-[acyl-carrier protein] reductase II: COR50_01760. Alternatively: Dodecanoyl-[acyl-carrier protein] + NADP+ <=> trans-Dodec-2-enoyl-[acp] + NADPH + H+ (R04725, EC 1.3.1.10). Catalysed by enoyl-[acyl-carrier protein] reductase I: COR50_09345.
21) Dodecanoyl-[acyl-carrier protein] + Malonyl-[acyl-carrier protein] => 3-Oxotetradecanoyl-[acp]. Dodecanoyl-[acyl-carrier protein] + Malonyl-[acyl-carrier protein] <=> 3-Oxotetradecanoyl-[acp] + CO2 + Acyl-carrier protein (R04726, EC 2.3.1.179, 2.3.1.41). Catalysed by 3-oxoacyl-[acyl-carrier-protein] synthase I: COR50_10645, COR50_10675, COR50_10700; 3-oxoacyl-[acyl-carrier-protein] synthase II: fabF, COR50_10705.
22) 3-Oxotetradecanoyl-[acp] <=> (3R)-3-Hydroxytetradecanoyl-[acyl-carrier protein]. (3R)-3-Hydroxytetradecanoyl-[acyl-carrier protein] + NADP+ <=> 3-Oxotetradecanoyl-[acp] + NADPH + H+ (R04566, EC 1.1.1.100). Catalysed by 3-oxoacyl-[acyl-carrier protein] reductase: COR50_03555, fabG, COR50_10640.
23) (3R)-3-Hydroxytetradecanoyl-[acyl-carrier protein] <=> trans-Tetradec-2-enoyl-[acp]. (3R)-3-Hydroxytetradecanoyl-[acyl-carrier protein] <=> trans-Tetradec-2-enoyl-[acp] + H2O (R04568, EC 4.2.1.59). Catalysed by 3-hydroxyacyl-[acyl-carrier-protein] dehydratase: COR50_10725; UDP-3-O-[3-hydroxymyristoyl] N-acetylglucosamine deacetylase / 3-hydroxyacyl-[acyl-carrier-protein] dehydratase: COR50_07925.
24) trans-Tetradec-2-enoyl-[acp] <=> Tetradecanoyl-[acp]. Tetradecanoyl-[acp] + NAD+ <=> trans-Tetradec-2-enoyl-[acp] + NADH + H+ (R04966, EC 1.3.1.9). Catalysed by enoyl-[acyl-carrier protein] reductase I: COR50_09345; enoyl-[acyl-carrier protein] reductase II: COR50_01760. Alternatively: Tetradecanoyl-[acp] + NADP+ <=> trans-Tetradec-2-enoyl-[acp] + NADPH + H+ (R04967, EC 1.3.1.10). Catalysed by enoyl-[acyl-carrier protein] reductase I: COR50_09345.
25) Tetradecanoyl-[acp] + Malonyl-[acyl-carrier protein] => 3-Oxohexadecanoyl-[acp]. Tetradecanoyl-[acp] + Malonyl-[acyl-carrier protein] <=> 3-Oxohexadecanoyl-[acp] + CO2 + Acyl-carrier protein (R04968, EC 2.3.1.179, 2.3.1.41). Catalysed by 3-oxoacyl-[acyl-carrier-protein] synthase I: COR50_10645, COR50_10675, COR50_10700; 3-oxoacyl-[acyl-carrier-protein] synthase II: fabF, COR50_10705.
26) 3-Oxohexadecanoyl-[acp] <=> (3R)-3-Hydroxypalmitoyl-[acyl-carrier protein]. (3R)-3-Hydroxypalmitoyl-[acyl-carrier protein] + NADP+ <=> 3-Oxohexadecanoyl-[acp] + NADPH + H+ (R04543, EC 1.1.1.100). Catalysed by 3-oxoacyl-[acyl-carrier protein] reductase: COR50_03555, fabG, COR50_10640.
27) (3R)-3-Hydroxypalmitoyl-[acyl-carrier protein] <=> trans-Hexadec-2-enoyl-[acp]. (3R)-3-Hydroxypalmitoyl-[acyl-carrier protein] <=> trans-Hexadec-2-enoyl-[acp] + H2O (R04544, EC 4.2.1.59). Catalysed by 3-hydroxyacyl-[acyl-carrier-protein] dehydratase: COR50_10725; UDP-3-O-[3-hydroxymyristoyl] N-acetylglucosamine deacetylase / 3-hydroxyacyl-[acyl-carrier-protein] dehydratase: COR50_07925.
28) trans-Hexadec-2-enoyl-[acp] <=> Hexadecanoyl-[acp]. Hexadecanoyl-[acp] + NAD+ <=> trans-Hexadec-2-enoyl-[acp] + NADH + H+ (R04969, EC 1.3.1.9). Catalysed by enoyl-[acyl-carrier protein] reductase I: COR50_09345; enoyl-[acyl-carrier protein] reductase II: COR50_01760. Alternatively: Hexadecanoyl-[acp] + NADP+ <=> trans-Hexadec-2-enoyl-[acp] + NADPH + H+ (R04970, EC 1.3.1.10). Catalysed by enoyl-[acyl-carrier protein] reductase I: COR50_09345.

Reaction sequence 2 (genes listed for only part of it):
1) Acetyl-CoA <=> Malonyl-CoA. ATP + Acetyl-CoA + HCO3- <=> ADP + Orthophosphate + Malonyl-CoA (R00742, EC 6.4.1.2). Catalysed by acetyl-CoA carboxylase, biotin carboxylase subunit: accC (COR50_09410), accC (COR50_09965); acetyl-CoA carboxylase carboxyl transferase subunit alpha: COR50_00390; acetyl-CoA carboxylase carboxyl transferase subunit beta: COR50_15970; acetyl-CoA carboxylase biotin carboxyl carrier protein: accB (COR50_09960).
2) Malonyl-CoA => Malonyl-[acyl-carrier protein]. Malonyl-CoA + Acyl-carrier protein <=> CoA + Malonyl-[acyl-carrier protein] (R01626, EC 2.3.1.39). Catalysed by [acyl-carrier-protein] S-malonyltransferase: fabD (COR50_08985).
3) From the substrate of step 1: Acetyl-CoA => Acetyl-[acyl-carrier protein]. Reaction R01624. No gene is listed for this step.
4) Acetyl-[acyl-carrier protein] + Malonyl-[acyl-carrier protein] => Acetoacetyl-[acp]. Reaction R04355 (COR50_10645, COR50_10675, COR50_10700, fabF, COR50_10705), as in step 1 of reaction sequence 1.
* Alternative to steps 3-4: Acetyl-CoA + Malonyl-[acyl-carrier protein] => Acetoacetyl-[acp]. Acetyl-CoA + Malonyl-[acyl-carrier protein] <=> Acetoacetyl-[acp] + CoA + CO2 (R10707, EC 2.3.1.180). Catalysed by 3-oxoacyl-[acyl-carrier-protein] synthase III: COR50_00620, COR50_09040.

Further reactions:
* Hexadecanoic acid => Palmitoyl-CoA. ATP + Hexadecanoic acid + CoA <=> AMP + Palmitoyl-CoA + Diphosphate (R01280, EC 6.2.1.3). Catalysed by long-chain-fatty-acid---CoA ligase: COR50_02710.
* Acyl-[acyl-carrier protein] + Malonyl-[acyl-carrier protein] => 3-Oxoacyl-[acyl-carrier protein]. Acyl-[acyl-carrier protein] + Malonyl-[acyl-carrier protein] <=> 3-Oxoacyl-[acyl-carrier protein] + CO2 + Acyl-carrier protein (R02768, EC 2.3.1.179, 2.3.1.41). Catalysed by 3-oxoacyl-[acyl-carrier-protein] synthase I: COR50_10645, COR50_10675, COR50_10700; 3-oxoacyl-[acyl-carrier-protein] synthase II: fabF, COR50_10705.
* 3-Oxoacyl-[acyl-carrier protein] <=> (3R)-3-Hydroxyacyl-[acyl-carrier protein]. (3R)-3-Hydroxyacyl-[acyl-carrier protein] + NADP+ <=> 3-Oxoacyl-[acyl-carrier protein] + NADPH + H+ (R02767, EC 1.1.1.100). Catalysed by 3-oxoacyl-[acyl-carrier protein] reductase: COR50_03555, fabG, COR50_10640.
* (3R)-3-Hydroxyacyl-[acyl-carrier protein] <=> trans-2,3-Dehydroacyl-[acyl-carrier protein]. (3R)-3-Hydroxyacyl-[acyl-carrier protein] <=> trans-2,3-Dehydroacyl-[acyl-carrier protein] + H2O (R10208, EC 4.2.1.59). Catalysed by 3-hydroxyacyl-[acyl-carrier-protein] dehydratase: COR50_10725; UDP-3-O-[3-hydroxymyristoyl] N-acetylglucosamine deacetylase / 3-hydroxyacyl-[acyl-carrier-protein] dehydratase: COR50_07925.
* trans-2,3-Dehydroacyl-[acyl-carrier protein] <=> Acyl-[acyl-carrier protein]. Acyl-[acyl-carrier protein] + NAD+ <=> trans-2,3-Dehydroacyl-[acyl-carrier protein] + NADH + H+ (R01403, EC 1.3.1.9). Catalysed by enoyl-[acyl-carrier protein] reductase I: COR50_09345; enoyl-[acyl-carrier protein] reductase II: COR50_01760.
* trans-2,3-Dehydroacyl-[acyl-carrier protein] <=> Acyl-[acyl-carrier protein]. Acyl-[acyl-carrier protein] + NADP+ <=> trans-2,3-Dehydroacyl-[acyl-carrier protein] + NADPH + H+ (R01404, EC 1.3.1.10). Catalysed by enoyl-[acyl-carrier protein] reductase I: COR50_09345.
* Hexadecanoyl-[acp] + Malonyl-[acyl-carrier protein] => 3-Oxostearoyl-[acp]. Hexadecanoyl-[acp] + Malonyl-[acyl-carrier protein] <=> 3-Oxostearoyl-[acp] + Acyl-carrier protein + CO2 (R07762, EC 2.3.1.179, 2.3.1.41). Catalysed by 3-oxoacyl-[acyl-carrier-protein] synthase I: COR50_10645, COR50_10675, COR50_10700; 3-oxoacyl-[acyl-carrier-protein] synthase II: fabF, COR50_10705.
* 3-Oxostearoyl-[acp] <=> (3R)-3-Hydroxyoctadecanoyl-[acyl-carrier protein]. 3-Oxostearoyl-[acp] + NADPH + H+ <=> (3R)-3-Hydroxyoctadecanoyl-[acyl-carrier protein] + NADP+ (R07763, EC 1.1.1.100). Catalysed by 3-oxoacyl-[acyl-carrier protein] reductase: COR50_03555, fabG, COR50_10640.
* (3R)-3-Hydroxyoctadecanoyl-[acyl-carrier protein] <=> (2E)-Octadecenoyl-[acp]. (3R)-3-Hydroxyoctadecanoyl-[acyl-carrier protein] <=> (2E)-Octadecenoyl-[acp] + H2O (R07764, EC 2.3.1.-, 4.2.1.-). Catalysed by 3-hydroxyacyl-[acyl-carrier-protein] dehydratase: COR50_10725.
* (2E)-Octadecenoyl-[acp] <=> Octadecanoyl-[acyl-carrier protein]. (2E)-Octadecenoyl-[acp] + NADH + H+ <=> Octadecanoyl-[acyl-carrier protein] + NAD+ (R07765, EC 1.3.1.9). Catalysed by enoyl-[acyl-carrier protein] reductase I: COR50_09345; enoyl-[acyl-carrier protein] reductase II: COR50_01760.
* Long-chain fatty acid => Long-chain acyl-CoA. ATP + Long-chain fatty acid + CoA <=> AMP + Diphosphate + Long-chain acyl-CoA (R00390, EC 6.2.1.3). Catalysed by long-chain-fatty-acid---CoA ligase: COR50_02710.

Other genes on the map:
* COR50_00595: acyl carrier protein [K02078]
* COR50_06995: acyl carrier protein [K02078]
* COR50_10650: acyl carrier protein [K02078]
* COR50_10695: acyl carrier protein [K02078]

Name of this pathway: Fatty acid biosynthesis - Chitinophaga caeni
KEGG pathway cbae00061
Class: Metabolism > Lipid metabolism

Modules complete in this genome:
* beta-Oxidation, acyl-CoA synthesis (M00086)
* Fatty acid biosynthesis, initiation (M00082)
* Fatty acid biosynthesis, elongation (M00083)
